# Secondary metabolism > phenolics > flavonoid biosynthesis > dihydroflavonols > flavonoid 3'-hydroxylase

Organism: Zoysia japonica ssp. nagirizaki
Source: MapMan bin assignment (PLAZA 5.0)

Genes assigned to this bin (3):
- Zjn_sc00039.1.g02700.1.am.mk
- Zjn_sc00073.1.g00190.1.am.mk
- Zjn_sc00136.1.g00270.1.am.mkhc

Identifier: 9.2.2.5.1
Parent bin: Secondary metabolism > phenolics > flavonoid biosynthesis > dihydroflavonols
